Biosynthesis of various plant secondary metabolites - Thiorhodovibrio frisius
KEGG pathway tfri00999
Organism: Thiorhodovibrio frisius (Prokaryotes > Bacteria > other Gammaproteobacteria > Thiorhodovibrio)
Genes are placed on KEGG's reference pathway by orthology. The organism may not use every step.
Only part of this genome's gene assignments is listed here.
Class: Metabolism > Biosynthesis of other secondary metabolites

[Reactions]
* L-Methionine => S-Adenosyl-L-methionine. Orthophosphate + Diphosphate + S-Adenosyl-L-methionine <=> ATP + L-Methionine + H2O (R00177, EC 2.5.1.6). Catalysed by S-adenosylmethionine synthetase: metK (Thiofri_04209).
* 3-Dehydroshikimate => 3,5-Dehydroshikimate. 3-Dehydroshikimate + NADP+ <=> 3,5-Dehydroshikimate + NADPH + H+ (R12885, EC 1.1.1.25). Catalysed by shikimate dehydrogenase: aroE (Thiofri_02076).
